Glutamate metabolism in Sodalis praecaptivus HS1
Subsystem of EMBL GEMs Sodalis praecaptivus HS1, a genome-scale metabolic model of Sodalis praecaptivus HS1. It holds 6 reactions and 8 genes.
The model file names no subsystems; reactions are grouped by the subsystem or pathway that their identifiers have in BiGG, VMH, KEGG or MetaCyc, so a group may be only a fragment of its pathway.

reaction | equation | compartment | EC | gene rule | PMID
GLUNpp: Glutaminase | L-Glutamine + H2O => L-Glutamate + Ammonium | periplasm | 6.3.5.5 | WP_025421999.1 | -
GLNS: Glutamine synthetase | ATP + L-Glutamate + Ammonium => ADP + L-Glutamine + H+ + Phosphate | cytosol | 6.3.1.2 | WP_025421168.1 or WP_025421677.1 or WP_025424154.1 | -
GLUN: Glutaminase | L-Glutamine + H2O => L-Glutamate + Ammonium | cytosol | 6.3.5.5 | WP_025421970.1 | -
GLUDxi: Glutamate dehydrogenase  NAD | L-Glutamate + H2O + NAD+ => 2-Oxoglutarate + H+ + NADH + Ammonium | cytosol | 1.4.1.4 | WP_025423866.1 | -
GLUDy: Glutamate dehydrogenase (NADP) | L-Glutamate + H2O + NADP+ <=> 2-Oxoglutarate + H+ + NADPH + Ammonium | cytosol | 1.4.1.4 | WP_025423866.1 | -
GLUSy: Glutamate synthase (NADPH) | 2-Oxoglutarate + L-Glutamine + H+ + NADPH => 2 L-Glutamate + NADP+ | cytosol | 1.4.1.13 | WP_025423782.1 and WP_025423783.1 | -

Genes: WP_025421168.1, WP_025421677.1, WP_025424154.1, WP_025423866.1, WP_025421970.1, WP_025421999.1, WP_025423782.1, WP_025423783.1